Coenzyme A biosynthesis in Demequina lutea

Class: Cofactor biosynthesis. Proteins placed by automatic annotation (unreviewed entries).

Sub-pathway: CoA from (R)-pantothenate
Step 1 of 5: pantothenate kinase (EC 2.7.1.33). Genes: coaA (BKA03_000779, A0A7Y9ZAR5)
  (R)-pantothenate + ATP = (R)-4'-phosphopantothenate + ADP + H(+) [RHEA:16373]
Step 3 of 5: phosphopantothenoylcysteine decarboxylase (EC 4.1.1.36); phosphopantothenate--cysteine ligase (CTP) (EC 6.3.2.5). Genes: coaBC (BKA03_001500, A0A7Y9ZDK1)
  N-[(R)-4-phosphopantothenoyl]-L-cysteine + H(+) = (R)-4'-phosphopantetheine + CO2 [RHEA:16793]
  (R)-4'-phosphopantothenate + L-cysteine + CTP = N-[(R)-4-phosphopantothenoyl]-L-cysteine + CMP + diphosphate + H(+) [RHEA:19397]
Step 4 of 5: pantetheine-phosphate adenylyltransferase (EC 2.7.7.3). Genes: coaD (BKA03_001061, A0A7Y9Z8T9)
  (R)-4'-phosphopantetheine + ATP + H(+) = 3'-dephospho-CoA + diphosphate [RHEA:19801]
Step 5 of 5: dephospho-CoA kinase (EC 2.7.1.24). Genes: coaE (BKA03_001657, A0A7Y9ZBI0)
  3'-dephospho-CoA + ATP = ADP + CoA + H(+) [RHEA:18245]
